Reactions with no subsystem in Naumovozyma castellii (part 1 of 16)
Subsystem of ecModel (Yeast-Species-GEMs, ec_Naumovozyma_castellii_GEM), a genome-scale metabolic model of Naumovozyma castellii. It holds 3295 reactions and 569 genes.

reaction | equation | compartment | EC | gene rule | PMID
4-aminobenzoate synthase | 4-amino-4-deoxychorismate -> 4-aminobenzoate + H+ + pyruvate | cytoplasm | 4.1.3.38 | ABZ2 | -
4-aminobenzoate transport | 4-aminobenzoate [cytoplasm] -> 4-aminobenzoate [extracellular] | several | - | - | -
4-aminobenzoate transport (reversible) | 4-aminobenzoate [extracellular] -> 4-aminobenzoate [cytoplasm] | several | - | - | -
4-aminobenzoate transport | 4-aminobenzoate [cytoplasm] -> 4-aminobenzoate [mitochondrion] | several | - | - | -
4-aminobenzoate transport (reversible) | 4-aminobenzoate [mitochondrion] -> 4-aminobenzoate [cytoplasm] | several | - | - | -
pyruvate transport | H+ [cytoplasm] + pyruvate [cytoplasm] -> H+ [mitochondrion] + pyruvate [mitochondrion] | several | - | (MPC1 and MPC3) or (MPC1 and MPC2) | -
D-lactate/pyruvate antiport | (R)-lactate [cytoplasm] + pyruvate [mitochondrion] -> (R)-lactate [mitochondrion] + pyruvate [cytoplasm] | several | - | - | -
D-lactate/pyruvate antiport (reversible) | (R)-lactate [mitochondrion] + pyruvate [cytoplasm] -> (R)-lactate [cytoplasm] + pyruvate [mitochondrion] | several | - | - | -
D-lactate transport | (R)-lactate [cytoplasm] + H+ [cytoplasm] -> (R)-lactate [mitochondrion] + H+ [mitochondrion] | several | - | - | -
(R)-lactate hydro-lyase | (R)-lactate + H+ -> H2O + methylglyoxal | cytoplasm | 4.2.1.130 | SNO4 or HSP33 or HSP32 | -
(R)-lactate hydro-lyase (reversible) | H2O + methylglyoxal -> (R)-lactate + H+ | cytoplasm | 4.2.1.130 | SNO4 or HSP33 or HSP32 | -
pyruvate:pyruvate acetaldehydetransferase (decarboxylating); (S)-2-acetolactate pyruvate-lyase (carboxylating) | H+ + 2 pyruvate -> carbon dioxide + (2S)-2-acetolactate | cytoplasm | 2.2.1.6 | - | -
(R)-2,3-dihydroxy-3-methylbutanoate:NADP+ oxidoreductase (isomerizing) (reversible) | H+ + NADPH + (2S)-2-acetolactate -> NADP(+) + (R)-2,3-dihydroxy-3-methylbutanoate | cytoplasm | 1.1.1.383, 1.1.1.86 | - | -
D-arabinose 1-dehydrogenase (NADP) | D-arabinose + NADP(+) -> D-arabinono-1,4-lactone + H+ + NADPH | cytoplasm | 1.1.1.117 | ARA1 | -
D-arabinono-1,4-lactone oxidase | D-arabinono-1,4-lactone + oxygen -> dehydro-D-arabinono-1,4-lactone + hydrogen peroxide | cytoplasm | 1.1.3.37 | ALO1 | -
D-arabinono-1,4-lactone oxidase (reversible) | dehydro-D-arabinono-1,4-lactone + hydrogen peroxide -> D-arabinono-1,4-lactone + oxygen | cytoplasm | 1.1.3.37 | ALO1 | -
NADP(+) transport | NADP(+) [cytoplasm] -> NADP(+) [endoplasmic reticulum] | several | - | - | -
NADP(+) transport (reversible) | NADP(+) [endoplasmic reticulum] -> NADP(+) [cytoplasm] | several | - | - | -
NADP(+) transport, cytoplasm-ER membrane | NADP(+) [cytoplasm] -> NADP(+) [endoplasmic reticulum membrane] | several | - | - | -
NADP(+) transport, cytoplasm-ER membrane (reversible) | NADP(+) [endoplasmic reticulum membrane] -> NADP(+) [cytoplasm] | several | - | - | -
NADP(+) transport, cytoplasm-lipid particle | NADP(+) [cytoplasm] -> NADP(+) [lipid particle] | several | - | - | -
NADP(+) transport, cytoplasm-lipid particle (reversible) | NADP(+) [lipid particle] -> NADP(+) [cytoplasm] | several | - | - | -
Benzil reductase ((S)-benzoin forming) IRC24 (EC 1.1.1.320) (Increased recombination centers protein 24) | NADP(+) + (S)-benzoin -> H+ + NADPH + benzil | cytoplasm | 1.1.1.320 | NCAS0H03570 | -
Benzil reductase ((S)-benzoin forming) IRC24 (EC 1.1.1.320) (Increased recombination centers protein 24) (reversible) | H+ + NADPH + benzil -> NADP(+) + (S)-benzoin | cytoplasm | 1.1.1.320 | NCAS0H03570 | -
4-Aminobutyraldehyde:NAD+ oxidoreductase | 4-aminobutanal + H2O + NADP(+) -> gamma-aminobutyrate + 2 H+ + NADPH | cytoplasm | 1.2.1.3 | HFD1 | -
4-aminobutyrate transport | gamma-aminobutyrate [cytoplasm] -> gamma-aminobutyrate [mitochondrion] | several | - | - | -
4-aminobutyrate transport (reversible) | gamma-aminobutyrate [mitochondrion] -> gamma-aminobutyrate [cytoplasm] | several | - | - | -
4-Aminobutyraldehyde:NAD+ oxidoreductase (reversible) | gamma-aminobutyrate + 2 H+ + NADPH -> 4-aminobutanal + H2O + NADP(+) | cytoplasm | 1.2.1.3 | HFD1 | -
4-aminobutanal transport | 4-aminobutanal [cytoplasm] -> 4-aminobutanal [mitochondrion] | several | - | - | -
4-aminobutanal transport (reversible) | 4-aminobutanal [mitochondrion] -> 4-aminobutanal [cytoplasm] | several | - | - | -
4-aminobutanal:NAD+ 1-oxidoreductase; 4-aminobutyraldehyde:NAD+ oxidoreductase | 4-aminobutanal + H2O + NAD -> gamma-aminobutyrate + 2 H+ + NADH | cytoplasm | 1.2.1.3 | HFD1 | -
Pyridoxine:NADP+ 4-oxidoreductase | NADP(+) + pyridoxine -> H+ + NADPH + pyridoxal | cytoplasm | 1.1.1.65 | NCAS0G03040 | -
pyridoxal kinase | ATP + pyridoxal -> ADP + H+ + pyridoxal 5'-phosphate | cytoplasm | - | BUD17 | -
D-ribose 5-phosphate,D-glyceraldehyde 3-phosphate pyridoxal 5-phosphate-lyase (glutamine-hydrolyzing) (reversible) | H+ + 3 H2O + L-glutamate + phosphate + pyridoxal 5'-phosphate -> glyceraldehyde 3-phosphate + L-glutamine + aldehydo-D-ribose 5-phosphate | cytoplasm | 4.3.3.6, 3.5.1.2 | SNO3 or SNO2 | -
D-ribose 5-phosphate,D-glyceraldehyde 3-phosphate pyridoxal 5-phosphate-lyase (glutamine-hydrolyzing) | glyceraldehyde 3-phosphate + L-glutamine + aldehydo-D-ribose 5-phosphate -> H+ + 3 H2O + L-glutamate + phosphate + pyridoxal 5'-phosphate | cytoplasm | 4.3.3.6, 3.5.1.2 | SNO3 or SNO2 | -
aspartate-glutamate transporter | L-aspartate [mitochondrion] + L-glutamate [cytoplasm] -> L-aspartate [cytoplasm] + L-glutamate [mitochondrion] | several | - | AGC1 | -
aspartate-glutamate transporter | L-aspartate [cytoplasm] + L-glutamate [peroxisome] -> L-aspartate [peroxisome] + L-glutamate [cytoplasm] | several | - | - | -
aspartate-glutamate transporter (reversible) | L-aspartate [peroxisome] + L-glutamate [cytoplasm] -> L-aspartate [cytoplasm] + L-glutamate [peroxisome] | several | - | - | -
L-aspartate transport (reversible) | H+ [cytoplasm] + L-aspartate [cytoplasm] -> H+ [extracellular] + L-aspartate [extracellular] | several | - | GAP1 or DIP5 | -
L-aspartate transport | H+ [extracellular] + L-aspartate [extracellular] -> H+ [cytoplasm] + L-aspartate [cytoplasm] | several | - | GAP1 or DIP5 | -
L-glutamate transport | L-glutamate [cytoplasm] -> L-glutamate [mitochondrion] | several | - | AGC1 | -
L-glutamate transport | L-glutamate [cytoplasm] -> L-glutamate [nucleus] | several | - | - | -
L-glutamate transport (reversible) | L-glutamate [nucleus] -> L-glutamate [cytoplasm] | several | - | - | -
2-aminobutanoate:2-oxoglutarate aminotransferase | 2-oxobutanoate + L-glutamate -> 2-oxoglutarate + 2-aminobutanoate | cytoplasm | 2.6.1.42 | - | -
2-oxoadipate and 2-oxoglutarate transport | 2-oxoadipic acid [mitochondrion] + 2-oxoglutarate [cytoplasm] -> 2-oxoadipic acid [cytoplasm] + 2-oxoglutarate [mitochondrion] | several | - | ODC2 or ODC1 | -
2-oxoadipate and 2-oxoglutarate transport (reversible) | 2-oxoadipic acid [cytoplasm] + 2-oxoglutarate [mitochondrion] -> 2-oxoadipic acid [mitochondrion] + 2-oxoglutarate [cytoplasm] | several | - | ODC2 or ODC1 | -
AKG transporter, mitochonrial | 2-oxoglutarate [cytoplasm] + citrate [mitochondrion] -> 2-oxoglutarate [mitochondrion] + citrate [cytoplasm] | several | - | YHM2 | -
oxoglutarate/malate exchange | (S)-malate [cytoplasm] + 2-oxoglutarate [mitochondrion] -> (S)-malate [mitochondrion] + 2-oxoglutarate [cytoplasm] | several | - | ODC2 or ODC1 | -
2-oxoglutarate transport | 2-oxoglutarate [cytoplasm] -> 2-oxoglutarate [nucleus] | several | - | - | -
2-oxoglutarate transport (reversible) | 2-oxoglutarate [nucleus] -> 2-oxoglutarate [cytoplasm] | several | - | - | -
AKG transporter, peroxisome | 2-oxoglutarate [cytoplasm] -> 2-oxoglutarate [peroxisome] | several | - | - | -
AKG transporter, peroxisome (reversible) | 2-oxoglutarate [peroxisome] -> 2-oxoglutarate [cytoplasm] | several | - | - | -
alpha-ketoglutarate/malate transporter | (S)-malate [extracellular] + 2-oxoglutarate [cytoplasm] -> (S)-malate [cytoplasm] + 2-oxoglutarate [extracellular] | several | - | - | -
malate transport | (S)-malate [cytoplasm] + phosphate [mitochondrion] -> (S)-malate [mitochondrion] + phosphate [cytoplasm] | several | - | DIC1 | -
citrate/malate antiport | (S)-malate [cytoplasm] + citrate [peroxisome] -> (S)-malate [peroxisome] + citrate [cytoplasm] | several | - | - | -
malate/oxaloacetate shuttle | (S)-malate [peroxisome] + oxaloacetate [cytoplasm] -> (S)-malate [cytoplasm] + oxaloacetate [peroxisome] | several | - | - | -
alpha-ketoglutarate/malate transporter (reversible) | (S)-malate [cytoplasm] + 2-oxoglutarate [extracellular] -> (S)-malate [extracellular] + 2-oxoglutarate [cytoplasm] | several | - | - | -
L-malate transport | (S)-malate [extracellular] -> (S)-malate [cytoplasm] | several | - | - | -
L-malate transport (reversible) | (S)-malate [cytoplasm] -> (S)-malate [extracellular] | several | - | - | -
malate/oxaloacetate shuttle (reversible) | (S)-malate [cytoplasm] + oxaloacetate [peroxisome] -> (S)-malate [peroxisome] + oxaloacetate [cytoplasm] | several | - | - | -
citrate/malate antiport (reversible) | (S)-malate [peroxisome] + citrate [cytoplasm] -> (S)-malate [cytoplasm] + citrate [peroxisome] | several | - | - | -
citrate/isocitrate antiport (reversible) | citrate [peroxisome] + isocitrate [cytoplasm] -> citrate [cytoplasm] + isocitrate [peroxisome] | several | - | - | -
citrate/isocitrate antiport | citrate [cytoplasm] + isocitrate [peroxisome] -> citrate [peroxisome] + isocitrate [cytoplasm] | several | - | - | -
AKG transporter, mitochonrial (reversible) | 2-oxoglutarate [mitochondrion] + citrate [cytoplasm] -> 2-oxoglutarate [cytoplasm] + citrate [mitochondrion] | several | - | YHM2 | -
L-Alanine:2-oxoglutarate aminotransferase | 2-oxoglutarate + L-alanine -> L-glutamate + pyruvate | cytoplasm | 2.6.1.2 | ALT2 | -
L-glutamate transport (reversible) | H+ [cytoplasm] + L-glutamate [cytoplasm] -> H+ [extracellular] + L-glutamate [extracellular] | several | - | AGP1 or GAP1 or DIP5 | -
L-glutamate transport | H+ [extracellular] + L-glutamate [extracellular] -> H+ [cytoplasm] + L-glutamate [cytoplasm] | several | - | AGP1 or GAP1 or DIP5 | -
D-ribulose 5-phosphate,D-glyceraldehyde 3-phosphate pyridoxal 5-phosphate-lyase (reversible) | H+ + 3 H2O + L-glutamate + phosphate + pyridoxal 5'-phosphate -> D-ribulose 5-phosphate + glyceraldehyde 3-phosphate + L-glutamine | cytoplasm | 4.3.3.6, 3.5.1.2 | SNZ3 or NCAS0H03630 | -
D-ribulose 5-phosphate,D-glyceraldehyde 3-phosphate pyridoxal 5-phosphate-lyase | D-ribulose 5-phosphate + glyceraldehyde 3-phosphate + L-glutamine -> H+ + 3 H2O + L-glutamate + phosphate + pyridoxal 5'-phosphate | cytoplasm | 4.3.3.6, 3.5.1.2 | SNZ3 or NCAS0H03630 | -
L-Alanine:2-oxoglutarate aminotransferase (reversible) | L-glutamate + pyruvate -> 2-oxoglutarate + L-alanine | cytoplasm | 2.6.1.2 | ALT2 | -
beta-alanine:2-oxoglutarate aminotransferase | 2-oxoglutarate + beta-alanine -> L-glutamate + 3-oxopropanoate | cytoplasm | 2.6.1.19, 2.6.1.55 | - | -
beta-alanine:2-oxoglutarate aminotransferase (reversible) | L-glutamate + 3-oxopropanoate -> 2-oxoglutarate + beta-alanine | cytoplasm | 2.6.1.19, 2.6.1.55 | - | -
2-oxoglutarate transport (reversible) | 2-oxoglutarate [cytoplasm] -> 2-oxoglutarate [extracellular] | several | - | - | -
2-oxoglutarate transport | 2-oxoglutarate [extracellular] -> 2-oxoglutarate [cytoplasm] | several | - | - | -
Deaminated glutathione amidase (dGSH amidase) (EC 3.5.1.-) (Nitrilase homolog 1) (reversible) | 2-oxoglutarate + L-cysteinylglycine -> H2O + N-(4-oxoglutarate)-L-cysteinylglycine | cytoplasm | 3.5.1.- | NIT2 | -
Deaminated glutathione amidase (dGSH amidase) (EC 3.5.1.-) (Nitrilase homolog 1) | H2O + N-(4-oxoglutarate)-L-cysteinylglycine -> 2-oxoglutarate + L-cysteinylglycine | cytoplasm | 3.5.1.- | NIT2 | -
Monoamide of a dicarboxylic acid amidohydrolase (reversible) | 2-oxoglutarate + ammonium -> H2O + 2-Oxoglutaramate | cytoplasm | 3.5.1.3 | NIT3 | -
Monoamide of a dicarboxylic acid amidohydrolase | H2O + 2-Oxoglutaramate -> 2-oxoglutarate + ammonium | cytoplasm | 3.5.1.3 | NIT3 | -
2-aminobutanoate:2-oxoglutarate aminotransferase (reversible) | 2-oxoglutarate + 2-aminobutanoate -> 2-oxobutanoate + L-glutamate | cytoplasm | 2.6.1.42 | - | -
2-oxobutanoate transporter | 2-oxobutanoate [cytoplasm] -> 2-oxobutanoate [mitochondrion] | several | - | - | -
2-oxobutanoate transporter (reversible) | 2-oxobutanoate [mitochondrion] -> 2-oxobutanoate [cytoplasm] | several | - | - | -
O-Succinyl-L-homoserine succinate-lyase (deaminating; 2-oxobutanoate-forming) (reversible) | 2-oxobutanoate + ammonium + H+ + succinate -> H2O + O-succinyl-L-homoserine | cytoplasm | 2.5.1.48 | YLL058W or YML082W | -
O-Succinyl-L-homoserine succinate-lyase (deaminating; 2-oxobutanoate-forming) | H2O + O-succinyl-L-homoserine -> 2-oxobutanoate + ammonium + H+ + succinate | cytoplasm | 2.5.1.48 | YLL058W or YML082W | -
succinate transport | phosphate [mitochondrion] + succinate [cytoplasm] -> phosphate [cytoplasm] + succinate [mitochondrion] | several | - | DIC1 | -
fumarate reductase (reversible) | FAD + succinate -> FADH2 + fumarate | mitochondrion | 1.3.1.6 | FRD1 | -
fumarate reductase | FADH2 + fumarate -> FAD + succinate | mitochondrion | 1.3.1.6 | FRD1 | -
succinate:NAD+ oxidoreductase (No1) | NAD [mitochondrion] + succinate [mitochondrion] + 4.2215e-07 prot_G0VHK0 [cytoplasm] -> fumarate [mitochondrion] + H+ [mitochondrion] + NADH [mitochondrion] | several | - | NCAS0G04200 | -
succinate-fumarate transport | fumarate [mitochondrion] + succinate [cytoplasm] -> fumarate [cytoplasm] + succinate [mitochondrion] | several | - | SFC1 | -
soluble fumarate reductase | FADH2 + fumarate -> FAD + succinate | cytoplasm | 1.3.1.6 | FRD1 | -
soluble fumarate reductase (reversible) | FAD + succinate -> FADH2 + fumarate | cytoplasm | 1.3.1.6 | FRD1 | -
fumarate reductase (FMN) | FMNH2 + fumarate -> FMN + succinate | cytoplasm | 1.3.1.6 | FRD1 | -
riboflavin-5-phosphate phosphohydrolase | FMN + H2O -> phosphate + riboflavin | cytoplasm | 3.1.3.2 | DIA3 | -
riboflavin transport | riboflavin [cytoplasm] -> riboflavin [mitochondrion] | several | - | - | -
cofactor pseudoreaction | 0.00019 coenzyme A + 0.00099 riboflavin -> cofactor | cytoplasm | - | - | -
biomass pseudoreaction | 55.3 ATP + 55.3 H2O + lipid + protein + carbohydrate + RNA + DNA + cofactor + ion -> 55.3 ADP + biomass + 55.3 H+ + 55.3 phosphate | cytoplasm | - | - | -
riboflavin-5-phosphate phosphohydrolase (reversible) | phosphate + riboflavin -> FMN + H2O | cytoplasm | 3.1.3.2 | DIA3 | -
fumarate reductase (FMN) (reversible) | FMN + succinate -> FMNH2 + fumarate | cytoplasm | 1.3.1.6 | FRD1 | -
FMNH2-dependent alkanesulfonate monooxygenase | FMNH2 + oxygen + 2-hydroxyethane-1-sulfonate -> FMN + glycolaldehyde + H+ + H2O + sulphite | cytoplasm | 1.14.14.5 | - | -
glycoaldehyde transport | glycolaldehyde [cytoplasm] -> glycolaldehyde [mitochondrion] | several | - | - | -
glycoaldehyde transport (reversible) | glycolaldehyde [mitochondrion] -> glycolaldehyde [cytoplasm] | several | - | - | -
glycoaldehyde transport (reversible) | glycolaldehyde [cytoplasm] -> glycolaldehyde [extracellular] | several | - | - | -
glycoaldehyde transport | glycolaldehyde [extracellular] -> glycolaldehyde [cytoplasm] | several | - | - | -
sulfite transport | sulphite [cytoplasm] -> sulphite [extracellular] | several | - | NCAS0G02960 | -
sulphite transport | sulphite [cytoplasm] -> sulphite [mitochondrion] | several | - | - | -
thiosulfate:cyanide sulfurtranserase (reversible) | H+ + sulphite + thiocyanate -> hydrogen cyanide + thiosulfate | mitochondrion | 2.8.1.1, 2.8.1.- | TUM1 or RDL1 | -
thiosulfate:cyanide sulfurtranserase | hydrogen cyanide + thiosulfate -> H+ + sulphite + thiocyanate | mitochondrion | 2.8.1.1, 2.8.1.- | TUM1 or RDL1 | -
sulphite transport (reversible) | sulphite [mitochondrion] -> sulphite [cytoplasm] | several | - | - | -
thiosulfate transport (reversible) | thiosulfate [mitochondrion] -> thiosulfate [cytoplasm] | several | - | - | -
thiosulfate transport | thiosulfate [cytoplasm] -> thiosulfate [mitochondrion] | several | - | - | -
thiosulfate:ferricytochrome-c oxidoreductase (reversible) | 2 ferrocytochrome c [mitochondrion] + 2 thiosulfate [cytoplasm] -> 2 ferricytochrome c [mitochondrion] + tetrathionate [cytoplasm] | several | 1.8.2.2 | - | -
thiosulfate:ferricytochrome-c oxidoreductase | 2 ferricytochrome c [mitochondrion] + tetrathionate [cytoplasm] -> 2 ferrocytochrome c [mitochondrion] + 2 thiosulfate [cytoplasm] | several | 1.8.2.2 | - | -
ferrocytochrome-c:oxygen oxidoreductase | ferrocytochrome c [mitochondrion] + 1.266 H+ [mitochondrion] + 0.25 oxygen [mitochondrion] -> ferricytochrome c [mitochondrion] + 0.633 H+ [cytoplasm] + 0.5 H2O [mitochondrion] | several | 1.9.3.1 | - | -
ubiquinol:ferricytochrome c reductase | 2 ferricytochrome c [mitochondrion] + 1.266 H+ [mitochondrion] + ubiquinol-6 [mitochondrion] -> 2 ferrocytochrome c [mitochondrion] + 2.532 H+ [cytoplasm] + ubiquinone-6 [mitochondrion] | several | 1.10.2.2 | - | -
thiosulfate transport (reversible) | thiosulfate [cytoplasm] -> thiosulfate [extracellular] | several | - | - | -
thiosulfate transport | thiosulfate [extracellular] -> thiosulfate [cytoplasm] | several | - | - | -
etrathionate transport via diffusion (reversible) | tetrathionate [cytoplasm] -> tetrathionate [extracellular] | several | - | - | -
etrathionate transport via diffusion | tetrathionate [extracellular] -> tetrathionate [cytoplasm] | several | - | - | -
formate transport (reversible) | fumarate [cytoplasm] -> fumarate [extracellular] | several | - | - | -
formate transport | fumarate [extracellular] -> fumarate [cytoplasm] | several | - | - | -
succinate transport (reversible) | succinate [cytoplasm] -> succinate [extracellular] | several | - | - | -
succinate transport | succinate [extracellular] -> succinate [cytoplasm] | several | - | - | -
O4-succinyl-L-homoserine:hydrogen sulfide S-(3-amino-3-carboxypropyl)transferase; O-succinyl-L-homoserine succinate-lyase (adding hydrogen sulfide) (reversible) | L-homocysteine + succinate -> hydrogen sulfide + O-succinyl-L-homoserine | cytoplasm | 2.5.1.-, 2.5.1.48 | STR2 or YLL058W or YML082W | -
Hydrogen sulfide oxidation | hydrogen sulfide + 2 oxygen -> H+ + sulphate | cytoplasm | - | - | -
Putative sulfate transporter YPR003C | sulphate [cytoplasm] -> sulphate [endoplasmic reticulum] | several | - | NCAS0B04800 | -
Putative sulfate transporter YPR003C (reversible) | sulphate [endoplasmic reticulum] -> sulphate [cytoplasm] | several | - | NCAS0B04800 | -
ion pseudoreaction | 3.04e-05 iron(2+) + 0.00363 potassium + 0.00397 sodium + 0.02 sulphate + 0.00129 chloride + 0.00273 Mn(2+) + 0.000748 Zn(2+) + 0.00124254 Mg(2+) -> ion | cytoplasm | - | - | -
O4-succinyl-L-homoserine:hydrogen sulfide S-(3-amino-3-carboxypropyl)transferase; O-succinyl-L-homoserine succinate-lyase (adding hydrogen sulfide) | hydrogen sulfide + O-succinyl-L-homoserine -> L-homocysteine + succinate | cytoplasm | 2.5.1.-, 2.5.1.48 | STR2 or YLL058W or YML082W | -
hydrogen sulfide transport | hydrogen sulfide [cytoplasm] -> hydrogen sulfide [mitochondrion] | several | - | - | -
hydrogen sulfide transport (reversible) | hydrogen sulfide [mitochondrion] -> hydrogen sulfide [cytoplasm] | several | - | - | -
succinate:NAD+ oxidoreductase (reversible) (No1) | fumarate [mitochondrion] + H+ [mitochondrion] + NADH [mitochondrion] + 4.2215e-07 prot_G0VHK0 [cytoplasm] -> NAD [mitochondrion] + succinate [mitochondrion] | several | - | NCAS0G04200 | -
2-keto-4-methylthiobutyrate transamination (arm) | 4-methylthio-2-oxobutanoate + L-glutamate -> pmet_r_0026 | cytoplasm | - | BAT1 or BAT2 or ARO8 or ARO9 | -
2-keto-4-methylthiobutyrate transamination (No1) | pmet_r_0026 + 2.584e-07 prot_G0VL14 -> 2-oxoglutarate + L-methionine | cytoplasm | - | BAT1 | -
phosphoglycerate dehydrogenase (reversible) | 2-oxoglutarate + H+ + NADH -> NAD + 2-hydroxyglutarate | cytoplasm | 1.1.1.95 | - | -
phosphoglycerate dehydrogenase | NAD + 2-hydroxyglutarate -> 2-oxoglutarate + H+ + NADH | cytoplasm | 1.1.1.95 | - | -
seed:rxn00681 | 2-hydroxyglutarate -> glyoxylate + 3 H+ + propionyl-CoA | cytoplasm | - | - | -
glyoxylate transport | glyoxylate [cytoplasm] -> glyoxylate [extracellular] | several | - | NCAS0C03600 | -
glyoxylate transport (reversible) | glyoxylate [extracellular] -> glyoxylate [cytoplasm] | several | - | NCAS0C03600 | -
glyoxylate transport | glyoxylate [cytoplasm] -> glyoxylate [peroxisome] | several | - | - | -
glyoxylate transport (reversible) | glyoxylate [peroxisome] -> glyoxylate [cytoplasm] | several | - | - | -
malate/beta-methylmalate synthase | glyoxylate + H2O + propionyl-CoA -> coenzyme A + H+ + (2R,3S)-3-methylmalate | cytoplasm | 2.3.3.- | - | -
(2R,3S)-3-methylmalate:NAD+ oxidoreductase | NAD + (2R,3S)-3-methylmalate -> 2-oxobutanoate + carbon dioxide + NADH | cytoplasm | 1.1.1.-, 1.1.1.85 | - | -
Glycolate:NAD+ oxidoreductase (reversible) | glyoxylate + H+ + NADH -> NAD + glycolate | cytoplasm | 1.1.1.26 | GOR1 | -
Glycolate:NAD+ oxidoreductase | NAD + glycolate -> glyoxylate + H+ + NADH | cytoplasm | 1.1.1.26 | GOR1 | -
3-oxalomalate glyoxylate-lyase (oxaloacetate-forming) (reversible) | glyoxylate + oxaloacetate -> 3-oxalomalate(3-) | cytoplasm | 4.1.3.13 | - | -
3-oxalomalate glyoxylate-lyase (oxaloacetate-forming) | 3-oxalomalate(3-) -> glyoxylate + oxaloacetate | cytoplasm | 4.1.3.13 | - | -
seed:rxn00681 (reversible) | glyoxylate + 3 H+ + propionyl-CoA -> 2-hydroxyglutarate | cytoplasm | - | - | -
oxaloacetate transport | H+ [cytoplasm] + oxaloacetate [cytoplasm] -> H+ [mitochondrion] + oxaloacetate [mitochondrion] | several | - | OAC1 | -
oxaloacetate transport | oxaloacetate [cytoplasm] -> oxaloacetate [extracellular] | several | - | - | -
oxaloacetate transport (reversible) | oxaloacetate [extracellular] -> oxaloacetate [cytoplasm] | several | - | - | -
oxaloacetate carboxy-lyase (pyruvate-forming) | H+ + oxaloacetate -> carbon dioxide + pyruvate | cytoplasm | 4.1.3.17, 4.1.1.3 | NCAS0I00710 | -
4-hydroxy-4-methyl-2-oxoglutarate pyruvate-lyase (pyruvate-forming) (reversible) | 2 pyruvate -> 4-hydroxy-4-methyl-2-oxoglutarate | cytoplasm | 4.1.3.17, 4.1.1.3 | NCAS0I00710 | -
4-hydroxy-4-methyl-2-oxoglutarate pyruvate-lyase (pyruvate-forming) | 4-hydroxy-4-methyl-2-oxoglutarate -> 2 pyruvate | cytoplasm | 4.1.3.17, 4.1.1.3 | NCAS0I00710 | -
3-Oxalomalate transport via proton symport (reversible) | H+ [cytoplasm] + 3-oxalomalate(3-) [cytoplasm] -> H+ [extracellular] + 3-oxalomalate(3-) [extracellular] | several | - | - | -
3-Oxalomalate transport via proton symport | H+ [extracellular] + 3-oxalomalate(3-) [extracellular] -> H+ [cytoplasm] + 3-oxalomalate(3-) [cytoplasm] | several | - | - | -
propionyl-CoA transport | ATP [cytoplasm] + H2O [cytoplasm] + propionyl-CoA [cytoplasm] -> ADP [mitochondrion] + H+ [mitochondrion] + phosphate [mitochondrion] + propionyl-CoA [mitochondrion] | several | - | - | -
L-methionine transport, vacuoluar | L-methionine [cytoplasm] -> L-methionine [vacuole] | several | - | - | -
Methionine aminopeptidase 2 (MAP 2) (MetAP 2) (EC 3.4.11.18) (Peptidase M) (reversible) | L-methionine + L-alanine -> H2O + Met-Ala | vacuole | 3.4.11.18 | NCAS0A14600 | -
Methionine aminopeptidase 2 (MAP 2) (MetAP 2) (EC 3.4.11.18) (Peptidase M) | H2O + Met-Ala -> L-methionine + L-alanine | vacuole | 3.4.11.18 | NCAS0A14600 | -
L-methionine transport, vacuoluar (reversible) | L-methionine [vacuole] -> L-methionine [cytoplasm] | several | - | - | -
L-methionine transport (reversible) | H+ [cytoplasm] + L-methionine [cytoplasm] -> H+ [extracellular] + L-methionine [extracellular] | several | - | BAP2 or AGP1 or BAP3 or GNP1 or MUP1 or MUP3 or GAP1 | -
L-methionine transport | H+ [extracellular] + L-methionine [extracellular] -> H+ [cytoplasm] + L-methionine [cytoplasm] | several | - | BAP2 or AGP1 or BAP3 or GNP1 or MUP1 or MUP3 or GAP1 | -
N-Acyl-Aliphatic-L-Amino Acid Amidohydrolase (reversible) | acetate + L-methionine -> H2O + N(alpha)-acetyl-L-methionine | cytoplasm | 3.5.1.14 | - | -
N-Acyl-Aliphatic-L-Amino Acid Amidohydrolase | H2O + N(alpha)-acetyl-L-methionine -> acetate + L-methionine | cytoplasm | 3.5.1.14 | - | -
acetate transport | acetate [cytoplasm] -> acetate [extracellular] | several | - | ADY2 | -
acetate transport (reversible) | acetate [extracellular] -> acetate [cytoplasm] | several | - | ADY2 | -
acetate transport | acetate [cytoplasm] -> acetate [nucleus] | several | - | - | -
acetate transport (reversible) | acetate [nucleus] -> acetate [cytoplasm] | several | - | - | -
Carboxylic ester hydrolases | acetate + H+ + Hydroquinone -> H2O + 4-hydroxyphenyl acetate | cytoplasm | 3.1.1.-, 3.1.1.2 | - | -
acetate transport | acetate [cytoplasm] -> acetate [endoplasmic reticulum] | several | - | - | -
acetate transport (reversible) | acetate [endoplasmic reticulum] -> acetate [cytoplasm] | several | - | - | -
N-Acetylmethionine transport via proton symport (reversible) | H+ [cytoplasm] + N(alpha)-acetyl-L-methionine [cytoplasm] -> H+ [extracellular] + N(alpha)-acetyl-L-methionine [extracellular] | several | - | - | -
N-Acetylmethionine transport via proton symport | H+ [extracellular] + N(alpha)-acetyl-L-methionine [extracellular] -> H+ [cytoplasm] + N(alpha)-acetyl-L-methionine [cytoplasm] | several | - | - | -
Vacuolar aminopeptidase 1 (EC 3.4.11.22) (Aminopeptidase yscI) (Leucine aminopeptidase IV) (LAPIV) (Lysosomal aminopeptidase III) (Polypeptidase) (Vacuolar aminopeptidase I) (reversible) | L-alanine + L-glycine -> H2O + Ala-Gly | vacuole | 3.4.11.22 | APE1 | -
Vacuolar aminopeptidase 1 (EC 3.4.11.22) (Aminopeptidase yscI) (Leucine aminopeptidase IV) (LAPIV) (Lysosomal aminopeptidase III) (Polypeptidase) (Vacuolar aminopeptidase I) | H2O + Ala-Gly -> L-alanine + L-glycine | vacuole | 3.4.11.22 | APE1 | -
Vacuolar aminopeptidase 1 (EC 3.4.11.22) (Aminopeptidase yscI) (Leucine aminopeptidase IV) (LAPIV) (Lysosomal aminopeptidase III) (Polypeptidase) (Vacuolar aminopeptidase I) (reversible) | L-leucine + L-alanine -> H2O + Ala-Leu | vacuole | 3.4.11.22 | APE1 | -
Vacuolar aminopeptidase 1 (EC 3.4.11.22) (Aminopeptidase yscI) (Leucine aminopeptidase IV) (LAPIV) (Lysosomal aminopeptidase III) (Polypeptidase) (Vacuolar aminopeptidase I) | H2O + Ala-Leu -> L-leucine + L-alanine | vacuole | 3.4.11.22 | APE1 | -
L-alanine transport in via proton symport (reversible) | H+ [vacuole] + L-alanine [vacuole] -> H+ [cytoplasm] + L-alanine [cytoplasm] | several | - | - | -
8-amino-7-oxononanoate synthase | L-alanine + pimeloyl-CoA -> 8-amino-7-oxononanoate + carbon dioxide + coenzyme A + 4 H+ | cytoplasm | - | YAR069W-A or YHR214W-F | -
L-alanine transport in via proton symport | H+ [cytoplasm] + L-alanine [cytoplasm] -> H+ [vacuole] + L-alanine [vacuole] | several | - | - | -
L-alanine transport (reversible) | H+ [cytoplasm] + L-alanine [cytoplasm] -> H+ [extracellular] + L-alanine [extracellular] | several | - | BAP2 or AGP1 or BAP3 or GAP1 or TAT2 or PUT4 or DIP5 | -
L-alanine transport | H+ [extracellular] + L-alanine [extracellular] -> H+ [cytoplasm] + L-alanine [cytoplasm] | several | - | BAP2 or AGP1 or BAP3 or GAP1 or TAT2 or PUT4 or DIP5 | -
Ala-Leu transport via proton symport (cytosol to vacuole) (reversible) | H+ [vacuole] + Ala-Leu [vacuole] -> H+ [cytoplasm] + Ala-Leu [cytoplasm] | several | - | - | -
Ala-Leu transport via proton symport (cytosol to vacuole) | H+ [cytoplasm] + Ala-Leu [cytoplasm] -> H+ [vacuole] + Ala-Leu [vacuole] | several | - | - | -
Ala-Leu transport via proton symport (extracellular to cytosol) (reversible) | H+ [cytoplasm] + Ala-Leu [cytoplasm] -> H+ [extracellular] + Ala-Leu [extracellular] | several | - | DAL5 or PTR2 | -
Ala-Leu transport via proton symport (extracellular to cytosol) | H+ [extracellular] + Ala-Leu [extracellular] -> H+ [cytoplasm] + Ala-Leu [cytoplasm] | several | - | DAL5 or PTR2 | -
Glycine transport (vacuole) (reversible) | H+ [vacuole] + L-glycine [vacuole] -> H+ [cytoplasm] + L-glycine [cytoplasm] | several | - | - | -
glycine transport | L-glycine [cytoplasm] -> L-glycine [mitochondrion] | several | - | YMC1 | -
glycine transport (reversible) | L-glycine [mitochondrion] -> L-glycine [cytoplasm] | several | - | YMC1 | -
thiazole phosphate synthesis (ribose 5-phosphate) | H+ + L-cysteine + L-glycine + O-acetyl-L-homoserine + ribose-5-phosphate -> 4-methyl-5-(2-phosphonooxyethyl)thiazole + acetate + ammonium + carbon dioxide + gamma-aminobutyrate + 3 H2O + pyruvate | cytoplasm | - | - | -
thiazole phosphate synthesis (xylulose 5-phosphate) | D-xylulose 5-phosphate + H+ + L-cysteine + L-glycine + O-acetyl-L-homoserine -> 4-methyl-5-(2-phosphonooxyethyl)thiazole + acetate + ammonium + carbon dioxide + gamma-aminobutyrate + 3 H2O + pyruvate | cytoplasm | - | - | -
Thiamine thiazole synthase (Thiazole biosynthetic enzyme) | L-glycine + NAD + Sulfur donor -> 3 H2O + nicotinamide + ADP-5-ethyl-4-methylthiazole-2-carboxylate | cytoplasm | - | NCAS0D01760 | -
nicotinamide diffusion | nicotinamide [cytoplasm] -> nicotinamide [nucleus] | several | - | - | -
nicotinamide diffusion (reversible) | nicotinamide [nucleus] -> nicotinamide [cytoplasm] | several | - | - | -
Thiamine thiazole synthase (Thiazole biosynthetic enzyme) (reversible) | 3 H2O + nicotinamide + ADP-5-ethyl-4-methylthiazole-2-carboxylate -> L-glycine + NAD + Sulfur donor | cytoplasm | - | NCAS0D01760 | -
Glycine transport (vacuole) | H+ [cytoplasm] + L-glycine [cytoplasm] -> H+ [vacuole] + L-glycine [vacuole] | several | - | - | -
"glycine:oxygen oxidoreductase (deaminating);Aminoacetic acid:oxygen oxidoreductase (deaminating)" | H2O + L-glycine + oxygen -> ammonium + glyoxylate + hydrogen peroxide | cytoplasm | 1.4.3.19, 1.4.3.3 | NCAS0J00530 | -
glycine transport (reversible) | H+ [cytoplasm] + L-glycine [cytoplasm] -> H+ [extracellular] + L-glycine [extracellular] | several | - | AGP1 or GAP1 or TAT2 or PUT4 or DIP5 | -
glycine transport | H+ [extracellular] + L-glycine [extracellular] -> H+ [cytoplasm] + L-glycine [cytoplasm] | several | - | AGP1 or GAP1 or TAT2 or PUT4 or DIP5 | -
L-cysteinylglycine dipeptidase (reversible) | L-cysteine + L-glycine -> H2O + L-cysteinylglycine | cytoplasm | 3.4.13.- | DUG1 | -
L-cysteinylglycine dipeptidase | H2O + L-cysteinylglycine -> L-cysteine + L-glycine | cytoplasm | 3.4.13.- | DUG1 | -
L-cystine transport (reversible) | H+ [cytoplasm] + L-cysteine [cytoplasm] -> H+ [extracellular] + L-cysteine [extracellular] | several | - | BAP2 or TAT1 or AGP1 or BAP3 or GNP1 or GAP1 or TAT2 | -
L-cystine transport | H+ [extracellular] + L-cysteine [extracellular] -> H+ [cytoplasm] + L-cysteine [cytoplasm] | several | - | BAP2 or TAT1 or AGP1 or BAP3 or GNP1 or GAP1 or TAT2 | -
Amino-Acid N-Acetyltransferase (reversible) | acetyl-CoA + L-cysteine -> coenzyme A + H+ + N-acetyl-L-cysteine | cytoplasm | - | - | -
Amino-Acid N-Acetyltransferase | coenzyme A + H+ + N-acetyl-L-cysteine -> acetyl-CoA + L-cysteine | cytoplasm | - | - | -
alcohol acetyltransferase (2-methylbutanol) | 2-methylbutanol + acetyl-CoA -> 2-methylbutyl acetate + coenzyme A | cytoplasm | 2.3.1.84 | ATF2 or ATF1 | -
2-methylbutyl transport | 2-methylbutyl acetate [cytoplasm] -> 2-methylbutyl acetate [extracellular] | several | - | - | -
alcohol acetyltransferase (ethanol) | acetyl-CoA + ethanol -> coenzyme A + ethyl acetate | cytoplasm | 2.3.1.84 | ATF2 or ATF1 | -
ethyl acetate-hydrolyzing esterase | ethyl acetate + H2O -> acetate + ethanol + H+ | cytoplasm | 3.1.-.- | IAH1 | -
ethanol transport | ethanol [cytoplasm] -> ethanol [extracellular] | several | - | - | -
ethanol transport (reversible) | ethanol [extracellular] -> ethanol [cytoplasm] | several | - | - | -
ethanol transport, mitochondrial | ethanol [cytoplasm] -> ethanol [mitochondrion] | several | - | - | -
ethanol transport, mitochondrial (reversible) | ethanol [mitochondrion] -> ethanol [cytoplasm] | several | - | - | -
acetic ester transport | ethyl acetate [cytoplasm] -> ethyl acetate [extracellular] | several | - | - | -
alcohol acetyltransferase (isoamyl alcohol) | acetyl-CoA + isoamylol -> coenzyme A + isoamyl acetate | cytoplasm | 2.3.1.84 | ATF2 or ATF1 | -
isoamyl acetate-hydrolyzing esterase | H2O + isoamyl acetate -> acetate + H+ + isoamylol | cytoplasm | 3.1.-.- | IAH1 | -
isoamyl alcohol transport | isoamylol [cytoplasm] -> isoamylol [extracellular] | several | - | - | -
isoamyl alcohol transport (reversible) | isoamylol [extracellular] -> isoamylol [cytoplasm] | several | - | - | -
isoamyl alcohol transport | isoamylol [cytoplasm] -> isoamylol [mitochondrion] | several | - | - | -
isoamyl alcohol transport (reversible) | isoamylol [mitochondrion] -> isoamylol [cytoplasm] | several | - | - | -
isoamyl acetate transport | isoamyl acetate [cytoplasm] -> isoamyl acetate [extracellular] | several | - | - | -
alcohol acetyltransferase (isobutyl alcohol) | acetyl-CoA + isobutanol -> coenzyme A + isobutyl acetate | cytoplasm | 2.3.1.84 | ATF2 or ATF1 | -
isobutyl acetate-hydrolyzing esterase | H2O + isobutyl acetate -> acetate + H+ + isobutanol | cytoplasm | 3.1.-.- | IAH1 | -
isobutyl alcohol transport | isobutanol [cytoplasm] -> isobutanol [extracellular] | several | - | - | -
isobutyl alcohol transport (reversible) | isobutanol [extracellular] -> isobutanol [cytoplasm] | several | - | - | -
isobutyl alcohol transport | isobutanol [cytoplasm] -> isobutanol [mitochondrion] | several | - | - | -
isobutyl alcohol transport (reversible) | isobutanol [mitochondrion] -> isobutanol [cytoplasm] | several | - | - | -
isobutyl acetate transport | isobutyl acetate [cytoplasm] -> isobutyl acetate [extracellular] | several | - | - | -
alcohol acetyltransferase (phenylethanol alcohol) | 2-phenylethanol + acetyl-CoA -> coenzyme A + phenethyl acetate | cytoplasm | 2.3.1.84 | ATF2 or ATF1 | -
phenethyl acetate transport | phenethyl acetate [cytoplasm] -> phenethyl acetate [extracellular] | several | - | - | -
acetyl-CoA transport | acetyl-CoA [cytoplasm] -> acetyl-CoA [nucleus] | several | - | - | -
acetyl-CoA transport (reversible) | acetyl-CoA [nucleus] -> acetyl-CoA [cytoplasm] | several | - | - | -
diamine transaminase | acetyl-CoA + spermine -> coenzyme A + H+ + N(1)-acetylspermine | cytoplasm | - | PAA1 | -
spermidine acetyltransferase | acetyl-CoA + spermidine -> coenzyme A + H+ + N(1)-acetylspermidine | cytoplasm | - | - | -
D-amino-acid N-acetyltransferase HPA3 (DNT) (EC 2.3.1.36) (EC 2.3.1.48) (Histone and other protein acetyltransferase 3) | acetyl-CoA + [protein]-L-lysine -> coenzyme A + H+ + [protein]-N(6)-acetyl-L-lysine | cytoplasm | 2.3.1.36, 2.3.1.48 | NCAS0A09820 | -
D-amino-acid N-acetyltransferase HPA3 (DNT) (EC 2.3.1.36) (EC 2.3.1.48) (Histone and other protein acetyltransferase 3) (reversible) | coenzyme A + H+ + [protein]-N(6)-acetyl-L-lysine -> acetyl-CoA + [protein]-L-lysine | cytoplasm | 2.3.1.36, 2.3.1.48 | NCAS0A09820 | -
Acetylcysteine transport via proton symport (reversible) | H+ [cytoplasm] + N-acetyl-L-cysteine [cytoplasm] -> H+ [extracellular] + N-acetyl-L-cysteine [extracellular] | several | - | - | -
Acetylcysteine transport via proton symport | H+ [extracellular] + N-acetyl-L-cysteine [extracellular] -> H+ [cytoplasm] + N-acetyl-L-cysteine [cytoplasm] | several | - | - | -
MNXR97026 | ATP [cytoplasm] + H2O [cytoplasm] + L-cysteine [extracellular] -> ADP [cytoplasm] + H+ [cytoplasm] + L-cysteine [cytoplasm] + phosphate [cytoplasm] | several | 3.6.3.21 | STE6 | -
Cys-Gly metallodipeptidase DUG1 (EC 3.4.13.-) (Deficient in utilization of glutathione protein 1) (GSH degradosomal complex subunit DUG1) (reversible) | L-glycine + S-Substituted L-cysteine -> H2O + R-S-Cysteinylglycine | cytoplasm | 3.4.13.- | DUG1 | -
Cys-Gly metallodipeptidase DUG1 (EC 3.4.13.-) (Deficient in utilization of glutathione protein 1) (GSH degradosomal complex subunit DUG1) | H2O + R-S-Cysteinylglycine -> L-glycine + S-Substituted L-cysteine | cytoplasm | 3.4.13.- | DUG1 | -
D-aminoacyl-tRNA deacylase (DTD) (EC 3.1.1.96) (D-tyrosyl-tRNA(Tyr) deacylase) (Gly-tRNA(Ala) deacylase) (EC 3.1.1.-) (reversible) (No1) | L-glycine + tRNA(Ala) + 9.2593e-07 prot_G0VEZ5 -> H2O + Glycyl-tRNA(Ala) | cytoplasm | - | DTD1 | -
D-aminoacyl-tRNA deacylase (DTD) (EC 3.1.1.96) (D-tyrosyl-tRNA(Tyr) deacylase) (Gly-tRNA(Ala) deacylase) (EC 3.1.1.-) (No1) | H2O + Glycyl-tRNA(Ala) + 9.2593e-07 prot_G0VEZ5 -> L-glycine + tRNA(Ala) | cytoplasm | - | DTD1 | -
L-cysteinylglycine transport | H+ [cytoplasm] + L-cysteinylglycine [cytoplasm] -> H+ [mitochondrion] + L-cysteinylglycine [mitochondrion] | several | - | - | -
Deaminated glutathione amidase (dGSH amidase) (EC 3.5.1.-) (Nitrilase homolog 1) (reversible) | 2-oxoglutarate + L-cysteinylglycine -> H2O + N-(4-oxoglutarate)-L-cysteinylglycine | mitochondrion | 3.5.1.- | NIT2 | -
Deaminated glutathione amidase (dGSH amidase) (EC 3.5.1.-) (Nitrilase homolog 1) | H2O + N-(4-oxoglutarate)-L-cysteinylglycine -> 2-oxoglutarate + L-cysteinylglycine | mitochondrion | 3.5.1.- | NIT2 | -
L-cysteinylglycine transport (reversible) | H+ [mitochondrion] + L-cysteinylglycine [mitochondrion] -> H+ [cytoplasm] + L-cysteinylglycine [cytoplasm] | several | - | - | -
nicotinamide N-methyltransferase (No1) | nicotinamide + S-adenosyl-L-methionine + 3.9683e-05 prot_G0VE90 -> 1-methylnicotinamide + S-adenosyl-L-homocysteine | cytoplasm | - | NNT1 | -